# Lipopolysaccharide biosynthesis - Methylobacterium tardum
KEGG pathway mtad00540
Organism: Methylobacterium tardum (Prokaryotes > Bacteria > Alphaproteobacteria > Methylobacterium)
Genes are placed on KEGG's reference pathway by orthology. The organism may not use every step.
Class: Metabolism > Glycan biosynthesis and metabolism

KDO2-lipid A biosynthesis, Raetz pathway, LpxL-LpxM type (module M00060, partly present)
(1) UDP-N-acetyl-alpha-D-glucosamine => UDP-3-O-(3-hydroxytetradecanoyl)-N-acetylglucosamine. (3R)-3-Hydroxytetradecanoyl-[acyl-carrier protein] + UDP-N-acetyl-alpha-D-glucosamine <=> Acyl-carrier protein + UDP-3-O-(3-hydroxytetradecanoyl)-N-acetylglucosamine (R04567, EC 2.3.1.129). Catalysed by UDP-N-acetylglucosamine acyltransferase: lpxA (M6G65_31345).
(2) UDP-3-O-(3-hydroxytetradecanoyl)-N-acetylglucosamine => UDP-3-O-(3-hydroxytetradecanoyl)-D-glucosamine. UDP-3-O-(3-hydroxytetradecanoyl)-N-acetylglucosamine + H2O <=> UDP-3-O-(3-hydroxytetradecanoyl)-D-glucosamine + Acetate (R04587, EC 3.5.1.108). Catalysed by UDP-3-O-[3-hydroxymyristoyl] N-acetylglucosamine deacetylase: lpxC (M6G65_02315), M6G65_16905.
(3) UDP-3-O-(3-hydroxytetradecanoyl)-D-glucosamine => UDP-2,3-bis(3-hydroxytetradecanoyl)glucosamine. Reaction R04550. No gene is listed for this step.
(4) UDP-2,3-bis(3-hydroxytetradecanoyl)glucosamine => Lipid X. UDP-2,3-bis(3-hydroxytetradecanoyl)glucosamine + H2O <=> UMP + Lipid X (R04549, EC 3.6.1.54). Catalysed by UDP-2,3-diacylglucosamine hydrolase: lpxI (M6G65_31350).
(5) UDP-2,3-bis(3-hydroxytetradecanoyl)glucosamine + Lipid X => Lipid A disaccharide. UDP-2,3-bis(3-hydroxytetradecanoyl)glucosamine + Lipid X <=> UDP + Lipid A disaccharide (R04606, EC 2.4.1.182). Catalysed by lipid-A-disaccharide synthase: lpxB (M6G65_31355).
(6) Lipid A disaccharide => 2,3,2'3'-Tetrakis(3-hydroxytetradecanoyl)-D-glucosaminyl-1,6-beta-D-glucosamine 1,4'-bisphosphate. ATP + Lipid A disaccharide <=> ADP + 2,3,2'3'-Tetrakis(3-hydroxytetradecanoyl)-D-glucosaminyl-1,6-beta-D-glucosamine 1,4'-bisphosphate (R04657, EC 2.7.1.130). Catalysed by tetraacyldisaccharide 4'-kinase: lpxK (M6G65_12390).
(7) 2,3,2'3'-Tetrakis(3-hydroxytetradecanoyl)-D-glucosaminyl-1,6-beta-D-glucosamine 1,4'-bisphosphate => 3-Deoxy-D-manno-octulosonyl-lipid IV(A). 2,3,2'3'-Tetrakis(3-hydroxytetradecanoyl)-D-glucosaminyl-1,6-beta-D-glucosamine 1,4'-bisphosphate + CMP-3-deoxy-D-manno-octulosonate <=> 3-Deoxy-D-manno-octulosonyl-lipid IV(A) + CMP (R04658, EC 2.4.99.12). Catalysed by 3-deoxy-D-manno-octulosonic-acid transferase: M6G65_12385.
(8) 3-Deoxy-D-manno-octulosonyl-lipid IV(A) => KDO2-lipid IVA. 3-Deoxy-D-manno-octulosonyl-lipid IV(A) + CMP-3-deoxy-D-manno-octulosonate <=> KDO2-lipid IVA + CMP (R05074, EC 2.4.99.13). Catalysed by 3-deoxy-D-manno-octulosonic-acid transferase: M6G65_12385.
(9) KDO2-lipid IVA => Lauroyl-KDO2-lipid IV(A). Dodecanoyl-[acyl-carrier protein] + KDO2-lipid IVA <=> Lauroyl-KDO2-lipid IV(A) + Acyl-carrier protein (R05146, EC 2.3.1.241). Catalysed by Kdo2-lipid IVA lauroyltransferase/acyltransferase: M6G65_32930.
(10) Lauroyl-KDO2-lipid IV(A) => KDO2-lipid A. Reaction R05075. No gene is listed for this step.

Further reactions
- Lipid IVB => Deacyl-lipid IVB. Lipid IVB + H2O <=> Deacyl-lipid IVB + (R)-3-Hydroxymyristic acid (R12198, EC 3.1.1.-). Catalysed by lipid A 3-O-deacylase: M6G65_18170.
- 2,3,2'3'-Tetrakis(3-hydroxytetradecanoyl)-D-glucosaminyl-1,6-beta-D-glucosamine 1,4'-bisphosphate => Deacyl-lipid IVA. 2,3,2'3'-Tetrakis(3-hydroxytetradecanoyl)-D-glucosaminyl-1,6-beta-D-glucosamine 1,4'-bisphosphate + H2O <=> Deacyl-lipid IVA + (R)-3-Hydroxymyristic acid (R12199, EC 3.1.1.-). Catalysed by lipid A 3-O-deacylase: M6G65_18170.
- Octadecanoyl-[acyl-carrier protein] + H. pylori KDO2-lipid IVA <=> Stearoyl-KDO2-lipid IVA + Acyl-carrier protein (R12193, EC 2.3.1.-). Catalysed by Kdo2-lipid IVA lauroyltransferase/acyltransferase: M6G65_32930.
- 3-Deoxy-D-manno-octulosonyl-lipid IV(A) + CMP-3-deoxy-D-manno-octulosonate <=> Di[3-deoxy-D-manno-octulosonyl]-lipid IV(A) + CMP (R06285, EC 2.4.99.13). Catalysed by 3-deoxy-D-manno-octulosonic-acid transferase: M6G65_12385.
